MapMan bin: Protein translocation > nucleus > nucleocytoplasmic transport > cargo receptor activities > export karyopherin (XPO1)
Species: Malus domestica
Database: MapMan bin assignment (PLAZA 5.0)
Identifier: 23.5.1.2.9
Parent bin: Protein translocation > nucleus > nucleocytoplasmic transport > cargo receptor activities

Genes assigned to this bin (2):
- MD01G1234500
- MD07G1307000
